Organism: Faecalibacterium prausnitzii L2-6. Proteins placed by automatic annotation (unreviewed entries).

Sub-pathway: 5-amino-1-(5-phospho-D-ribosyl)imidazole from N(2)-formyl-N(1)-(5-phospho-D-ribosyl)glycinamide
Step 2 of 2: phosphoribosylformylglycinamidine cyclo-ligase (EC 6.3.3.1). Genes: purM (FP2_01480, D4K2V6)
  2-formamido-N(1)-(5-O-phospho-beta-D-ribosyl)acetamidine + ATP = 5-amino-1-(5-phospho-beta-D-ribosyl)imidazole + ADP + phosphate + H(+) [RHEA:23032]

Sub-pathway: 5-amino-1-(5-phospho-D-ribosyl)imidazole-4-carboxylate from 5-amino-1-(5-phospho-D-ribosyl)imidazole (N5-CAIR route)
Step 2 of 2: 5-(carboxyamino)imidazole ribonucleotide mutase (EC 5.4.99.18). Genes: purE (FP2_01460, D4K2V4)
  5-carboxyamino-1-(5-phospho-D-ribosyl)imidazole + H(+) = 5-amino-1-(5-phospho-D-ribosyl)imidazole-4-carboxylate [RHEA:13193]

Sub-pathway: 5-amino-1-(5-phospho-D-ribosyl)imidazole-4-carboxamide from 5-amino-1-(5-phospho-D-ribosyl)imidazole-4-carboxylate
Step 1 of 2: phosphoribosylaminoimidazolesuccinocarboxamide synthase (EC 6.3.2.6). Genes: purC (FP2_25330, D4K0P9)
  5-amino-1-(5-phospho-D-ribosyl)imidazole-4-carboxylate + L-aspartate + ATP = (2S)-2-[5-amino-1-(5-phospho-beta-D-ribosyl)imidazole-4-carboxamido]succinate + ADP + phosphate + 2 H(+) [RHEA:22628]
Step 2 of 2: adenylosuccinate lyase (EC 4.3.2.2). Genes: FP2_01550 (D4K2W1)
  (2S)-2-[5-amino-1-(5-phospho-beta-D-ribosyl)imidazole-4-carboxamido]succinate = 5-amino-1-(5-phospho-beta-D-ribosyl)imidazole-4-carboxamide + fumarate [RHEA:23920]
  N(6)-(1,2-dicarboxyethyl)-AMP = fumarate + AMP [RHEA:16853]

Sub-pathway: N(1)-(5-phospho-D-ribosyl)glycinamide from 5-phospho-alpha-D-ribose 1-diphosphate
Step 1 of 2: amidophosphoribosyltransferase (EC 2.4.2.14). Genes: purF (FP2_01470, D4K2V5)
  5-phospho-beta-D-ribosylamine + L-glutamate + diphosphate = 5-phospho-alpha-D-ribose 1-diphosphate + L-glutamine + H2O [RHEA:14905]
Step 2 of 2: phosphoribosylamine--glycine ligase (EC 6.3.4.13). Genes: purD (FP2_01520, D4K2V9)
  5-phospho-beta-D-ribosylamine + glycine + ATP = N(1)-(5-phospho-beta-D-ribosyl)glycinamide + ADP + phosphate + H(+) [RHEA:17453]

Pathway: IMP biosynthesis via de novo pathway (purine metabolism) in Faecalibacterium prausnitzii L2-6.
